Phospholipid biosynthesis in Bacteriovorax stolpii DSM 12778

Genome GCF_002872415.1 (Bdellovibrionota); 8 of 8 orthologous groups present.

- PlsB, Glycerol-3-phosphate O-acyltransferase (COG2937; EC 2.3.1.15): C0V70_RS11175 (WP_102243944.1, 613 aa)
- PlsC, 1-acyl-sn-glycerol-3-phosphate acyltransferase (COG0204; EC 2.3.1.51): C0V70_RS04795 (WP_133566716.1, 270 aa), C0V70_RS09315 (WP_158649629.1, 243 aa), C0V70_RS14140 (WP_133566597.1, 224 aa), C0V70_RS15680 (WP_102244809.1, 270 aa), C0V70_RS17070 (WP_102245075.1, 262 aa)
- CdsA, CDP-diglyceride synthetase (COG0575; EC 2.7.7.41): C0V70_RS01265 (WP_102242047.1, 276 aa)
- Cls, Phosphatidylserine/phosphatidylglycerophosphate/cardiolipin synthase (COG1502; EC 2.7.8.8): C0V70_RS02060 (WP_133566681.1, 617 aa), C0V70_RS05015 (WP_102242775.1, 440 aa), C0V70_RS05275 (WP_102242827.1, 436 aa), C0V70_RS06610 (WP_102243081.1, 644 aa), C0V70_RS10960 (WP_102243902.1, 489 aa), C0V70_RS14945 (WP_102244669.1, 695 aa)
- Psd, Phosphatidylserine decarboxylase (COG0688; EC 4.1.1.65): C0V70_RS01510 (WP_208107772.1, 302 aa)
- PgsA, Phosphatidylglycerophosphate synthase (COG0558; EC 2.7.8.5): C0V70_RS10185 (WP_102243757.1, 214 aa), C0V70_RS14155 (WP_102244516.1, 195 aa), C0V70_RS16050 (WP_102244882.1, 287 aa)
- PgpA, Phosphatidylglycerophosphatase A (COG1267; EC 3.1.3.27): C0V70_RS00835 (WP_102241970.1, 167 aa)
- PgpB, Membrane-associated phospholipid phosphatase (COG0671; EC 3.1.3.27): C0V70_RS10005 (WP_102243723.1, 333 aa), C0V70_RS13240 (WP_102244340.1, 244 aa), C0V70_RS14360 (WP_102244556.1, 334 aa)
